fatty acid biosynthesis initiation I in Aureococcus anophagefferens
Subsystem of phaeogem Aureococcus anophagefferens, a genome-scale metabolic model of Aureococcus anophagefferens. It holds 3 reactions and 17 genes.

reaction | equation | compartment | EC | gene rule | PMID
RXN0-5055 | acetyl-CoA + a [carboxyl-carrier protein dimer]-N6-carboxybiotinyl-L-lysine -> malonyl-CoA + a [biotin carboxyl-carrier-protein dimer]-N6-biotinyl-L-lysine | cytosol | - | (EGB06621) or (EGB04664 and EGB03433) or (EGB09190) or (EGB02570 and EGB08193 and EGB01883 and EGB07114) or (EGB04755) or (EGB12164) or (EGB10386) or (EGB05390) | -
malonyl-ACP:[acyl-carrier-protein] transferase | malonyl-CoA + a soluble [acyl-carrier protein] -> CoA + a malonyl-[acp] | cytosol | - | (EGB04808) or (EGB12118) or (EGB03867 and EGB10442) | -
beta-ketoacyl-ACP synthase (2) | acetyl-CoA + a malonyl-[acp] + H+ -> an acetoacetyl-[acp] + CoA + CO2 | cytosol | - | EGB12960 | -